# Protein export - Halorarum halophilum
KEGG pathway halg03060
Organism: Halorarum halophilum (Prokaryotes > Archaea > Methanobacteriota > Halorarum)
Projected from a reference pathway through KEGG orthologs, so not all of it need apply to this organism.
Class: Genetic Information Processing > Folding, sorting and degradation

[Genes]
* secY (HUG10_00715): preprotein translocase subunit SecY [K03076]
* HUG10_10295: preprotein translocase subunit SecD [K03072]
* HUG10_10300: protein translocase subunit SecF [K03074]
* ffh (HUG10_11795): signal recognition particle protein [K03106; EC 3.6.5.4]
* ftsY (HUG10_12025): signal recognition particle-docking protein FtsY [K03110]
* HUG10_13985: protein translocase SEC61 complex subunit gamma [K07342]
* HUG10_14750: signal recognition particle subunit SRP19/SEC65 family protein [K03105]
* HUG10_12855: ArsA family ATPase [K01551; EC 7.3.2.7, 7.3.-.-]
* HUG10_14015: TRC40/GET3/ArsA family transport-energizing ATPase [K01551; EC 7.3.2.7, 7.3.-.-]
* HUG10_02545: twin-arginine translocase TatA/TatE family subunit [K03116]
* HUG10_11560: twin-arginine translocase subunit TatC [K03118]
* HUG10_11565: twin-arginine translocase subunit TatC [K03118]
* HUG10_17830: S26 family signal peptidase [K13280; EC 3.4.21.89]
* HUG10_19875: signal peptidase I [K13280; EC 3.4.21.89]
* HUG10_12210: S26 family signal peptidase [K13280; EC 3.4.21.89]
